Organism: Mediterraneibacter gnavus CC55_001C. Proteins placed by automatic annotation (unreviewed entries).

Sub-pathway: (S)-tetrahydrodipicolinate from L-aspartate
Step 1 of 4: aspartate kinase (EC 2.7.2.4). Genes: HMPREF1201_00223 (A0A829NQR6), HMPREF1201_00817 (A0A829NW38)
  L-aspartate + ATP = 4-phospho-L-aspartate + ADP [RHEA:23776]
Step 3 of 4: 4-hydroxy-tetrahydrodipicolinate synthase (EC 4.3.3.7). Genes: dapA (HMPREF1201_00827, A0A829NW49)
  L-aspartate 4-semialdehyde + pyruvate = (2S,4S)-4-hydroxy-2,3,4,5-tetrahydrodipicolinate + H2O + H(+) [RHEA:34171]
Step 4 of 4: 4-hydroxy-tetrahydrodipicolinate reductase (EC 1.17.1.8). Genes: dapB (HMPREF1201_00826, A0A829NSP8)
  (S)-2,3,4,5-tetrahydrodipicolinate + NAD(+) + H2O = (2S,4S)-4-hydroxy-2,3,4,5-tetrahydrodipicolinate + NADH + H(+) [RHEA:35323]
  (S)-2,3,4,5-tetrahydrodipicolinate + NADP(+) + H2O = (2S,4S)-4-hydroxy-2,3,4,5-tetrahydrodipicolinate + NADPH + H(+) [RHEA:35331]

Sub-pathway: DL-2,6-diaminopimelate from (S)-tetrahydrodipicolinate
Step 1 of 1: diaminopimelate dehydrogenase (EC 1.4.1.16). Genes: HMPREF1201_01332 (A0A829NLR8)
  meso-2,6-diaminopimelate + NADP(+) + H2O = (S)-2-amino-6-oxoheptanedioate + NH4(+) + NADPH + H(+) [RHEA:13561]

Sub-pathway: LL-2,6-diaminopimelate from (S)-tetrahydrodipicolinate (aminotransferase route)
Step 1 of 1: LL-diaminopimelate aminotransferase (EC 2.6.1.83). Genes: dapL (HMPREF1201_02274, A0A829NJ91)
  (2S,6S)-2,6-diaminopimelate + 2-oxoglutarate = (S)-2,3,4,5-tetrahydrodipicolinate + L-glutamate + H2O + H(+) [RHEA:23988]

Sub-pathway: DL-2,6-diaminopimelate from LL-2,6-diaminopimelate
Step 1 of 1: diaminopimelate epimerase (EC 5.1.1.7). Genes: dapF (HMPREF1201_02408, A0A829NQF0), dapF (HMPREF1201_02151, A0A829NQX9)
  (2S,6S)-2,6-diaminopimelate = meso-2,6-diaminopimelate [RHEA:15393]

Pathway: L-lysine biosynthesis via DAP pathway (amino-acid biosynthesis) in Mediterraneibacter gnavus CC55_001C.
